Organism: Brachypodium distachyon
Source: BrachypodiumCyc table of 20230103 (computationally predicted pathway/genome database)

Reaction steps:
1. methylsalicylate + H2O => H+ + salicylate + methanol (EC 3.1.1.1)
   enzyme: methylsalicylate esterase, encoded by Bradi2g27420, Bradi2g27430, Bradi2g41070, Bradi2g52110
2. acibenzolar-S-methyl + H2O => acibenzolar + methanol (EC 3.1.1.1)
   no enzyme is linked to this step in the database

Genes (4): Bradi2g27420, Bradi2g27430, Bradi2g41070, Bradi2g52110

The pathway described above is: methylsalicylate degradation

Identifier: PWY18C3-24
Pathway class: Metabolic Clusters; Phenylpropanoid Derivative Degradation
Linked pathways: methylsalicylate -> methylsalicylate biosynthesis
Expected taxonomic range: Magnoliopsida
Expected taxonomic range: Magnoliopsida
References: PMID 2088175, 11459065, 7858199, 17746925, 9489012, 12297650, 18631626, 8758979, 8624439, 17108957, 15337097, 17834449, 12837250, 22785561, 22699612, 19820324, 21535470, 25584724, 27303403, 20687805, 19131332, 17916738, 14673096, 12223676, 15668381, 20621100

Summary (from the reference record of this pathway):
The conversion of methylsalicylate to salicylate is part of the systemic acquired resistance (SAR) in plants. Plant defense is based on the interaction between pathogen and host on the molecular level, often referred to as gene-for-gene interaction [PMID 2088175] which elicits a response such as ion flux changes, increased production of reactive oxygen species (ROS) or the release/production of salicylate, nitric oxide and increased expression of pathogen related (PR) genes [PMID 11459065]. The hydroxybenzoate salicylate has been recognized as a stress hormone that functions as a signal in the SAR pathway in plants [PMID 7858199]. It has been proposed to be involved in the activation of plant defensive actions at both the infection as well as distal, uninfected sites, hence acting systemically. Plants attacked by pathogens often accumulate high amounts of salicylate [PMID 17746925]. Salicylate can be metabolized in plants in various ways and may occur as a methylated [PMID 9489012] (see methylsalicylate biosynthesis) or glucose conjugated compound [PMID 12297650] (compare also with phenylpropanoid volatiles glycoconjugation (tomato)). The expression of pathogen related (PR) genes in tobacco when infected with the tobacco mosaic virus (TMV) is similar to PR gene expressions after treatment with exogenous salicylate [PMID 18631626]. At the same time levels of methylsalicylate rise up in response to pathogen invasion. Aside from pathogen infections systemic acquired resistance (SAR) has been reported to be induced by a number of chemicals such as the above mentioned salicylate but also the synthetic compound acibenzolar-S-methyl [PMID 8758979] and at least for local resistance 2,2,2,2'-tetra-fluoroacetophenone [PMID 20687805, 19131332]. The former is widely used in agriculture because of its low toxicological impact on plants compared to commercially used pesticides [PMID 8624439]. The plant immune system is fine-tuned to attacks of pathogens and may respond directly or indirectly in various ways, for instance in form of a hypersensitive response (HR) [PMID 17108957]. There are still many open questions regarding the SAR immune response in plants but a clearer picture of the process has been obtained over the last years (reviewed in [PMID 7858199]). Although salicylate has been reported to be involved in many developmental processes in plants including thermogenesis [PMID 17834449] and stresses of biotic or abiotic nature the main focus of research was upon its role in plant immune responses and respective signaling pathways. The mechanism through which salicylate operates in the SAR immune response appears to be via methylsalicylate, which functions as a mobile signal in the phloem [PMID 17916738] and is re-converted to salicylate at the target issues by the action of the methylsalicylate esterase. The released salicylate then initiates the SAR response and induces the expression of NPR genes [PMID 15337097]. The latter, particularly NPR1 might be induced via redox changes [PMID 12837250] and has also been shown to interact with other NPR genes [PMID 22785561, 22699612]. However, not all immune responses in plants are upregulated in the same way. Some defense related pathways are responsive to salicylate but independent of NPR1 [PMID 19820324, 21535470]. Consequently, salicylate may not act as an receptor in the traditional sense but through many targets in various developmental processes related to biochemistry, physiology and pathology in plants and animals ([PMID 14673096, 25584724] and summarized in [PMID 27303403]). The purified methylsalicylate esterase from Nicotiana tabacum (SABP2) [PMID 12223676] was studied with respect to local and systemic resistance against the tobacco mosaic virus (TMV) [PMID 14673096]. Biochemical and structural research of the protein revealed the high affinity towards salicylate which allows the regulation of the enzyme at distal, unaffected tissues. The catalytic triad characteristic for the α/β hydrolase superfamily (Ser-81, His-238, and Asp-210) was present in SABP2 with Ser-81 being determined as essential for esterase activity [PMID 15668381]. The SABP2 encoded protein was shown to also catalyze the conversion of acibenzolar-S-methyl to acibenzolar. Interestingly, SABP2 silenced plants treated with acibenzolar-S-methyl (ASM) were unable to induce the expression of pathogenesis related (PR) genes, especially PR-1 whereas the same plants treated with the esterase product, i.e. acibenzolar elicit a SAR response. This indicates that the SABP2 encoded methylsalicylate esterase does not act as receptor in the SAR immune response but rather as a biochemical mediator in the SAR signaling pathway [PMID 20621100]. In contrast to tobacco which has very low concentrations of salicylate in non-induced tissues, potato (Solanum tuberosum) contains naturally rather high amounts of salicylate. Nevertheless, the methylsalicyl esterase (MES1) characterized from potato exhibited not only comparable biochemical properties but also, via its catalyzed reaction to form salicylate from methylsalicylate, elicited corresponding immune responses in this plant. In general, silencing of MES1 in Solanum tuberosum resulted in a different SAR, increased the level of methylsalicylate at induced leaves under concurrent decreased levels of salicylate at distal, untreated tissues and diminished the expression of pathogen-related (PR) genes, e.g. PR-1 [PMID 20687805].
